Pathway: Pyruvate metabolism - Xenorhabdus hominickii
KEGG pathway xho00620
Organism: Xenorhabdus hominickii (Prokaryotes > Bacteria > Enterobacteria > Xenorhabdus)
Derived from the reference map by orthology, which does not show that the pathway is active here.
Class: Metabolism > Carbohydrate metabolism

Pyruvate oxidation, pyruvate => acetyl-CoA (module M00307, complete in this genome)
Step 1: Pyruvate + Thiamin diphosphate => 2-(alpha-Hydroxyethyl)thiamine diphosphate. Pyruvate + Thiamin diphosphate <=> 2-(alpha-Hydroxyethyl)thiamine diphosphate + CO2 (R00014, EC 1.2.4.1). Catalysed by pyruvate dehydrogenase E1 component: A9255_11045.
Step 2: 2-(alpha-Hydroxyethyl)thiamine diphosphate + Enzyme N6-(lipoyl)lysine <=> [Dihydrolipoyllysine-residue acetyltransferase] S-acetyldihydrolipoyllysine + Thiamin diphosphate (R03270, EC 1.2.4.1). Catalysed by pyruvate dehydrogenase E1 component: A9255_11045.
Step 3: [Dihydrolipoyllysine-residue acetyltransferase] S-acetyldihydrolipoyllysine <=> Acetyl-CoA + Enzyme N6-(dihydrolipoyl)lysine. Acetyl-CoA + Enzyme N6-(dihydrolipoyl)lysine <=> CoA + [Dihydrolipoyllysine-residue acetyltransferase] S-acetyldihydrolipoyllysine (R02569, EC 2.3.1.12). Catalysed by pyruvate dehydrogenase E2 component (dihydrolipoyllysine-residue acetyltransferase): aceF (A9255_11040).
Alternative to steps 1-3: Pyruvate => Acetyl-CoA. Pyruvate + CoA + NAD+ <=> Acetyl-CoA + CO2 + NADH + H+ (R00209, EC 1.2.1.104). Catalysed by pyruvate dehydrogenase E1 component: A9255_11045; dihydrolipoyl dehydrogenase: A9255_11035; pyruvate dehydrogenase E2 component (dihydrolipoyllysine-residue acetyltransferase): aceF.
Step 4: Enzyme N6-(dihydrolipoyl)lysine <=> Enzyme N6-(lipoyl)lysine. Enzyme N6-(dihydrolipoyl)lysine + NAD+ <=> Enzyme N6-(lipoyl)lysine + NADH + H+ (R07618, EC 1.8.1.4). Catalysed by dihydrolipoyl dehydrogenase: A9255_11035.

Phosphate acetyltransferase-acetate kinase pathway, acetyl-CoA => acetate (module M00579, complete in this genome)
Step 1: Acetyl-CoA <=> Acetyl phosphate. Acetyl-CoA + Orthophosphate <=> CoA + Acetyl phosphate (R00230, EC 2.3.1.8). Catalysed by phosphate acetyltransferase: A9255_01720.
Step 2: Acetyl phosphate <=> Acetate. ATP + Acetate <=> ADP + Acetyl phosphate (R00315, EC 2.7.2.1). Catalysed by acetate kinase: A9255_01725.

CAM (Crassulacean acid metabolism), dark (module M00168, complete in this genome)
Step 1: Phosphoenolpyruvate + CO2 => Oxaloacetate. Orthophosphate + Oxaloacetate <=> H2O + Phosphoenolpyruvate + CO2 (R00345, EC 4.1.1.31). Catalysed by phosphoenolpyruvate carboxylase: A9255_14715.
Step 2: Oxaloacetate <=> (S)-Malate. (S)-Malate + NAD+ <=> Oxaloacetate + NADH + H+ (R00342, EC 1.1.1.37). Catalysed by malate dehydrogenase: A9255_13745.

Further reactions
(S)-Malate <=> Pyruvate + CO2. (S)-Malate + NADP+ <=> Pyruvate + CO2 + NADPH + H+ (R00216, EC 1.1.1.40). Catalysed by malate dehydrogenase (oxaloacetate-decarboxylating)(NADP+): A9255_03415.
Pyruvate <=> Phosphoenolpyruvate. ATP + Pyruvate + H2O <=> AMP + Phosphoenolpyruvate + Orthophosphate (R00199, EC 2.7.9.2). Catalysed by pyruvate, water dikinase: A9255_06800.
Phosphoenolpyruvate => Pyruvate. ATP + Pyruvate <=> ADP + Phosphoenolpyruvate (R00200, EC 2.7.1.40). Catalysed by pyruvate kinase: A9255_04460, A9255_06770.
Acetyl phosphate => Acetate. Acetyl phosphate + H2O <=> Acetate + Orthophosphate (R00317, EC 3.6.1.7). Catalysed by acylphosphatase: A9255_08610.
Acetyl-CoA + Formate <=> Pyruvate. Acetyl-CoA + Formate <=> CoA + Pyruvate (R00212, EC 2.3.1.54). Catalysed by formate C-acetyltransferase: A9255_08870.
Acetate <=> Acetyl adenylate. ATP + Acetate <=> Diphosphate + Acetyl adenylate (R00316, EC 6.2.1.1). Catalysed by acetyl-CoA synthetase: A9255_15465.
Acetyl adenylate <=> Acetyl-CoA. Acetyl adenylate + CoA <=> AMP + Acetyl-CoA (R00236, EC 6.2.1.1). Catalysed by acetyl-CoA synthetase: A9255_15465.
Acetyl-CoA => (S)-Malate. (S)-Malate + CoA <=> Acetyl-CoA + H2O + Glyoxylate (R00472, EC 2.3.3.9). Catalysed by malate synthase: A9255_18445.
(S)-Malate <=> Pyruvate. (S)-Malate + NAD+ <=> Pyruvate + CO2 + NADH + H+ (R00214, EC 1.1.1.38). Catalysed by malate dehydrogenase (oxaloacetate-decarboxylating): A9255_09140.
Acetyl-CoA => Malonyl-CoA. ATP + Acetyl-CoA + HCO3- <=> ADP + Orthophosphate + Malonyl-CoA (R00742, EC 6.4.1.2). Catalysed by acetyl-CoA carboxylase, biotin carboxylase subunit: A9255_17115; acetyl-CoA carboxylase carboxyl transferase subunit alpha: A9255_18345; acetyl-CoA carboxylase carboxyl transferase subunit beta: A9255_01520; acetyl-CoA carboxylase biotin carboxyl carrier protein: A9255_17120; acetyl-CoA/propionyl-CoA/long-chain acyl-CoA carboxylase, biotin carboxylase, biotin carboxyl carrier protein: A9255_16905.
Acetyl-CoA => alpha-Isopropylmalate. alpha-Isopropylmalate + CoA <=> Acetyl-CoA + 3-Methyl-2-oxobutanoic acid + H2O (R01213, EC 2.3.3.13). Catalysed by 2-isopropylmalate synthase: A9255_11225.
Pyruvate <=> (R)-Lactate. (R)-Lactate + Quinone <=> Pyruvate + Hydroquinone (R11591, EC 1.1.5.12). Catalysed by D-lactate dehydrogenase (quinone): A9255_08070.
(R)-Lactate <=> Pyruvate. (R)-Lactate + NAD+ <=> Pyruvate + NADH + H+ (R00704, EC 1.1.1.28). Catalysed by D-lactate dehydrogenase (quinone): A9255_08070; D-lactate dehydrogenase: A9255_04590.
Oxaloacetate <=> Phosphoenolpyruvate. ATP + Oxaloacetate <=> ADP + Phosphoenolpyruvate + CO2 (R00341, EC 4.1.1.49). Catalysed by phosphoenolpyruvate carboxykinase (ATP): A9255_15575.
Phosphoenolpyruvate => Pyruvate. Nucleoside triphosphate + Pyruvate <=> NDP + Phosphoenolpyruvate (R02320, EC 2.7.1.40). Catalysed by pyruvate kinase: A9255_04460, A9255_06770.
(S)-Malate <=> Fumarate. (S)-Malate <=> Fumarate + H2O (R01082, EC 4.2.1.2). Catalysed by fumarate hydratase, class II: A9255_05525.
Fumarate => Succinate. Quinone + Succinate <=> Hydroquinone + Fumarate (R02164, EC 1.3.5.1). Catalysed by succinate dehydrogenase flavoprotein subunit: A9255_16925; succinate dehydrogenase iron-sulfur subunit: A9255_16920; succinate dehydrogenase subunit C: A9255_16915; succinate dehydrogenase subunit D: A9255_16910.
(S)-Lactate => Pyruvate. (S)-Lactate + 2 Ferricytochrome c <=> Pyruvate + 2 Ferrocytochrome c + 2 H+ (R00196, EC 1.1.2.3). Catalysed by L-lactate dehydrogenase (cytochrome): lldD (A9255_01880).
Acetaldehyde <=> Acetyl-CoA. Acetaldehyde + CoA + NAD+ <=> Acetyl-CoA + NADH + H+ (R00228, EC 1.2.1.10). Catalysed by acetaldehyde dehydrogenase / alcohol dehydrogenase: A9255_05830; acetaldehyde dehydrogenase: A9255_04200.
Acetaldehyde <=> Acetate. Acetaldehyde + NAD+ + H2O <=> Acetate + NADH + H+ (R00710, EC 1.2.1.3). Catalysed by aldehyde dehydrogenase (NAD+): A9255_11350.
Ethanol <=> Acetaldehyde. Ethanol + NAD+ <=> Acetaldehyde + NADH + H+ (R00754, EC 1.1.1.1). Catalysed by S-(hydroxymethyl)glutathione dehydrogenase / alcohol dehydrogenase: A9255_02620; acetaldehyde dehydrogenase / alcohol dehydrogenase: A9255_05830; alcohol dehydrogenase: A9255_09075.
(R)-S-Lactoylglutathione => (R)-Lactate. (R)-S-Lactoylglutathione + H2O <=> Glutathione + (R)-Lactate (R01736, EC 3.1.2.6). Catalysed by hydroxyacylglutathione hydrolase: A9255_20500, A9255_08740.
(R)-Lactaldehyde <=> Methylglyoxal. (R)-Lactaldehyde + NAD+ <=> Methylglyoxal + NADH + H+ (R02527, EC 1.1.1.79). Catalysed by glyoxylate/hydroxypyruvate reductase: ghrA (A9255_04345).
(R)-S-Lactoylglutathione <=> Methylglyoxal. (R)-S-Lactoylglutathione <=> Glutathione + Methylglyoxal (R02530, EC 4.4.1.5). Catalysed by lactoylglutathione lyase: A9255_06710, A9255_04325.

Compounds on the reference map, across all species
Pyruvate; Acetyl-CoA; Acetate; Oxaloacetate; Succinate; Formate; Thiamin diphosphate; Phosphoenolpyruvate; Malonyl-CoA; Acetaldehyde; Fumarate; (S)-Malate; (S)-Lactate; Acetyl phosphate; (R)-Lactate; Acetoacetyl-CoA; (S)-Lactaldehyde; Ethanol; Methylglyoxal; (R)-Lactaldehyde; (R)-2-Hydroxybutane-1,2,4-tricarboxylate; (R)-2-Ethylmalate; alpha-Isopropylmalate; Acetylenedicarboxylate; (R)-S-Lactoylglutathione; 2-Hydroxyethylenedicarboxylate; 2-(alpha-Hydroxyethyl)thiamine diphosphate; Acetyl adenylate; 2-Propylmalate; Enzyme N6-(lipoyl)lysine; Enzyme N6-(dihydrolipoyl)lysine; [Dihydrolipoyllysine-residue acetyltransferase] S-acetyldihydrolipoyllysine

Modules complete in this genome
Phosphate acetyltransferase-acetate kinase pathway, acetyl-CoA => acetate (M00579)
CAM (Crassulacean acid metabolism), dark (M00168)
Pyruvate oxidation, pyruvate => acetyl-CoA (M00307)

Related pathways
Glycolysis / Gluconeogenesis; Citrate cycle (TCA cycle); Fatty acid biosynthesis; Alanine, aspartate and glutamate metabolism; Glycine, serine and threonine metabolism; Valine, leucine and isoleucine biosynthesis; Lysine biosynthesis; Glyoxylate and dicarboxylate metabolism; Propanoate metabolism; Butanoate metabolism; Nicotinate and nicotinamide metabolism
